Amino acid metabolism > biosynthesis > pyruvate family > pyruvate-derived amino acids > acetolactate synthase complex
Solanum tuberosum, MapMan bin assignment (PLAZA 5.0)

Identifier: 4.1.3.2.1
Parent bin: Amino acid metabolism > biosynthesis > pyruvate family > pyruvate-derived amino acids
Child terms with annotated genes: Amino acid metabolism > biosynthesis > pyruvate family > pyruvate-derived amino acids > acetolactate synthase complex > catalytic subunit (3); Amino acid metabolism > biosynthesis > pyruvate family > pyruvate-derived amino acids > acetolactate synthase complex > regulatory subunit (1)

Amino acid metabolism > biosynthesis > pyruvate family > pyruvate-derived amino acids > acetolactate synthase complex > catalytic subunit (3):
LOC102588606 LOC102594064 LOC102595762

Amino acid metabolism > biosynthesis > pyruvate family > pyruvate-derived amino acids > acetolactate synthase complex > regulatory subunit (1):
LOC102600503
